A KEGG organism pathway
Organism: Parathermosynechococcus lividus (Prokaryotes > Bacteria > Cyanobacteriota > Parathermosynechococcus)
Genes are placed on KEGG's reference pathway by orthology. The organism may not use every step.

## Reactions
gamma-L-Glutamyl-L-cysteine => Glutathione. ATP + gamma-L-Glutamyl-L-cysteine + Glycine <=> ADP + Orthophosphate + Glutathione (R00497, EC 6.3.2.3). Catalysed by glutathione synthase: BRW62_09605.
5-Oxoproline => L-Glutamate. ATP + 5-Oxoproline + 2 H2O <=> ADP + Orthophosphate + L-Glutamate (R00251, EC 3.5.2.9). Catalysed by 5-oxoprolinase (ATP-hydrolysing): BRW62_07350.
NADPH + Glutathione disulfide => NADP+ + Glutathione. 2 Glutathione + NADP+ <=> Glutathione disulfide + NADPH + H+ (R00115, EC 1.8.1.7). Catalysed by glutathione reductase (NADPH): BRW62_05070.
Glutathione => Cys-Gly + L-Glutamate. Glutathione + H2O <=> Cys-Gly + L-Glutamate (R00494, EC 3.4.19.13). Catalysed by gamma-glutamyltranspeptidase / glutathione hydrolase: BRW62_04720.
Cys-Gly => Glycine + L-Cysteine. Cys-Gly + H2O <=> L-Cysteine + Glycine (R00899, EC 3.4.11.1, 3.4.11.2). Catalysed by leucyl aminopeptidase: BRW62_03930; aminopeptidase N: BRW62_04290.
Glutathione + L-Amino acid => (5-L-Glutamyl)-L-amino acid + Cys-Gly. Glutathione + L-Amino acid <=> Cys-Gly + (5-L-Glutamyl)-L-amino acid (R01262, EC 2.3.2.2). Catalysed by gamma-glutamyltranspeptidase / glutathione hydrolase: BRW62_04720.
RX + Glutathione => R-S-Glutathione. RX + Glutathione <=> Halide + R-S-Glutathione (R03522, EC 2.5.1.18). Catalysed by glutathione S-transferase: BRW62_03365.
R-S-Glutathione => R-S-Cysteinylglycine + L-Glutamate. R-S-Glutathione + H2O <=> R-S-Cysteinylglycine + L-Glutamate (R03916, EC 2.3.2.2). Catalysed by gamma-glutamyltranspeptidase / glutathione hydrolase: BRW62_04720.
R-S-Cysteinylglycine => S-Substituted L-cysteine + Glycine. R-S-Cysteinylglycine + H2O <=> S-Substituted L-cysteine + Glycine (R04951, EC 3.4.11.1, 3.4.11.2). Catalysed by leucyl aminopeptidase: BRW62_03930; aminopeptidase N: BRW62_04290.
NADP+ => NADPH. 6-Phospho-D-gluconate + NADP+ <=> D-Ribulose 5-phosphate + CO2 + NADPH + H+ (R01528, EC 1.1.1.44). Catalysed by 6-phosphogluconate dehydrogenase: BRW62_05605.
NADP+ => NADPH. beta-D-Glucose 6-phosphate + NADP+ <=> D-Glucono-1,5-lactone 6-phosphate + NADPH + H+ (R02736, EC 1.1.1.363, 1.1.1.49). Catalysed by glucose-6-phosphate 1-dehydrogenase: BRW62_08620.

This pathway is Glutathione metabolism - Parathermosynechococcus lividus.
KEGG pathway slw00480
Class: Metabolism > Metabolism of other amino acids
